Organism: Rattus norvegicus (translated from human by orthology)
Evidence: text mining, prediction, high-throughput screens or automatic expansion of pathway diagrams; not curated as such by hand

Text-mined or predicted regulation:
1. Transcription factors without a cited paper, each regulates transcription of [this gene product]: A0A8I5ZMQ8, Ets1 [ENCODE-proximal, PAZAR, DoRothEA confidence D]; A0A8I5ZY95 [RegNetwork, TRED, DoRothEA confidence D]; A6HJD2, Max, Myc, Rad21, Taf1, Tbp [ENCODE-proximal]; A6JMJ5 [ENCODE-proximal, ReMap, DoRothEA confidence D]; A6JNM5 [IntAct, DoRothEA confidence D]; E2f4, Foxp1, Gata2, Hnf4a, Tfap2c [PAZAR, DoRothEA confidence D]; Zfp263 [ARACNe-GTEx, PAZAR, DoRothEA confidence D]

Target: Rpl10a
Identifier: P62907
Protein name: Large ribosomal subunit protein uL1